Phytic acid biosynthesis (lipid-independent)

Organism: Pinus taeda
Source: Plant Reactome R-PTA-1119434; GO: obsolete myo-inositol hexakisphosphate biosynthetic process, lipid-independent (GO:0033548)

Inferred computationally, by protein orthology, from the curated rice pathway; names of forms and residue numbers follow that pathway's proteins.

Part of: Phytic acid biosynthesis

Steps, following the curated links (steps without a link are placed after those that make their inputs):

Step 1: Conversion of InsP3 into InsP4
Inputs: I(3,4,6)P3 + ATP
Outputs: I(3,4,5,6)P4 + ADP
Compartment: cytosol
Enzyme or catalyst: ITPK, inositol-1,3,4-trisphosphate 5-kinase activity (EC 2.7.1.159)
Where:
  I(3,4,6)P3 = 1D-myo-inositol 3,4,6-trisphosphate
  I(3,4,5,6)P4 = 1D-myo-inositol 3,4,5,6-tetrakisphosphate(8-)
  ITPK = any of PITA_000070338-RA, Homologues of ITPK5, PITA_000005002-RA
  Homologues of ITPK5 = any of PITA_000073547-RA, PITA_000010423-RA
Followed by: step 2

Step 2: Conversion of InsP4 into InsP5
Inputs: I(3,4,5,6)P4 + ATP
Outputs: I(1,3,4,5,6)P5 + ADP
Compartment: cytosol
Enzyme or catalyst: ITPK, inositol-3,4,5,6-tetrakisphosphate 1-kinase activity (EC 2.7.1.134)
Where:
  I(1,3,4,5,6)P5 = myo-inositol 1,3,4,5,6-pentakisphosphate(10-)

Step 3: Conversion of Glu-6P into Inositol-3P
Inputs: Glc6P
Outputs: I3P
Compartment: cytosol
Enzyme or catalyst: Homologues of MIPS1, inositol-3-phosphate synthase activity (EC 5.5.1.4)
Where:
  Glc6P = D-glucopyranose 6-phosphate
  I3P = 1D-myo-inositol 3-phosphate
  Homologues of MIPS1 = any of PITA_000094377-RA, PITA_000017362-RA
Followed by: step 4

Step 4: Conversion of Inositol-3P into InsP2
Inputs: I3P + ATP
Outputs: I(3,4)P2 + ADP
Compartment: cytosol
Enzyme or catalyst: Homologues of 2-PGK, obsolete 2-phosphoglycerate kinase activity (EC 2.7.2)
Where:
  I(3,4)P2 = 1D-myo-inositol 3,4-bisphosphate
  Homologues of 2-PGK = any of PITA_000068281-RA, PITA_000033498-RA

Step 5: Conversion of Inositol-3P into Myo-Inositol
Inputs: I3P + H2O
Outputs: Ins + Pi
Compartment: cytosol
Enzyme or catalyst: Homologues of IMP-1, inositol monophosphate 1-phosphatase activity (EC 3.1.3.25)
Where:
  Ins = myo-inositol
  Homologues of IMP-1 = any of PITA_000018711-RA, PITA_000001898-RA, PITA_000067705-RA

Members (11): PITA_000001898-RA, PITA_000005002-RA, PITA_000010423-RA, PITA_000017362-RA, PITA_000018711-RA, PITA_000033498-RA, PITA_000067705-RA, PITA_000068281-RA, PITA_000070338-RA, PITA_000073547-RA, PITA_000094377-RA